# Tom1
Organism: Mus musculus (translated from human by orthology)
Identifier: O88746
Protein name: Target of Myb1 membrane trafficking protein

Regulation collected from pathway and interaction resources:
- Signalling regulators without a cited paper, each activates Tom1: Cebpa, Cebpb, Cebpd, Myb [Wang]
- Ar (Androgen receptor) regulates transcription of Tom1 [HTRIdb; PMID 20610535]
- Creb1 (Cyclic AMP-responsive element-binding protein 1) induces transcription of Tom1 [TFactS; PMID 14973073]
- Transcription factors without a cited paper, each regulates transcription of Tom1: Ets1 [PAZAR, RegNetwork, TRED, DoRothEA confidence A]
- Binding partners, no direction known: Eea1 [HPRD, SPIKE; PMID 14613930, 17145710]; Hgs [DOMINO, SPIKE; PMID 15611048]; Myo6 [HINT, Lit-BM-17; PMID 23023224, 31371777, 35271311]; Tollip [DIP, HINT, HPRD, HuRI, IntAct, Lit-BM-17, SPIKE; PMID 26320582, 14563850, 15047686, 33961781, 35271311, 25416956, 31515488, 16412388, 16713569]; Uba52 [DIP, HINT; PMID 26320582, 16199040]; Ubc [BioGRID, DIP, HINT, Lit-BM-17, SPIKE; PMID 31350523, 26320582, 15047686, 16199040, 23314748, 28190767, 17550899]; Zfyve16 [HINT, HPRD, IntAct, Lit-BM-17; PMID 14613930, 33961781]